Mannose degradation

Organism: Galdieria sulphuraria
Source: Plant Reactome R-GSU-1119595; GO: mannose catabolic process (GO:0019309)

Inferred computationally, by protein orthology, from the curated rice pathway; names of forms and residue numbers follow that pathway's proteins.

Part of: Carbohydrate metabolism

Steps:

1. mannose-6-phosphate->fructose-6-phosphate
Man6P → Fru(6)P
Takes place in: cytosol
Where:
  Man6P = D-mannopyranose 6-phosphate(2-)
  Fru(6)P = beta-D-fructofuranose 6-phosphate(2-)
Follows, from another pathway: Conversion of G6P to F6P (in Ascorbate biosynthesis)